# Slc4a1ap
Organism: Mus musculus (translated from human by orthology)
Identifier: E9Q1Q0

Regulation collected from pathway and interaction resources:
Atm (Serine-protein kinase ATM) acts on Slc4a1ap [SPIKE; PMID 17525332]
Atr acts on Slc4a1ap [SPIKE; PMID 18077418]
Signalling regulators without a cited paper, each activates Slc4a1ap: Btk [PhosphoNetworks, Wang]; Syk [Wang]
Ar (Androgen receptor) regulates transcription of Slc4a1ap [HTRIdb; PMID 20610535]
Binding partners, no direction known: Ilk [IntAct, Lit-BM-17; PMID 17553790]; Slc4a1 [HINT, HPRD, Lit-BM-17; PMID 11934690, 9422766]